# Coenzyme metabolism > coenzyme A biosynthesis > pantothenate biosynthesis > ketopantoate hydroxymethyltransferase

Organism: Zostera marina
Source: MapMan bin assignment (PLAZA 5.0)

Genes assigned to this bin (1):
- Zosma05g03800

Identifier: 7.4.1.1
Parent bin: Coenzyme metabolism > coenzyme A biosynthesis > pantothenate biosynthesis
